Oxidative phosphorylation - Methanothermobacter sp. THM-1
KEGG pathway mthm00190
Organism: Methanothermobacter sp. THM-1 (Prokaryotes > Archaea > Methanobacteriota > Methanothermobacter)
The steps and any description are KEGG's general ones. This genome's genes are matched to them by orthology.
Class: Metabolism > Energy metabolism

Genes
- FZP57_06410: ATP synthase subunit B [K02118]
- FZP57_06425: V-type ATP synthase subunit C [K02119]
- FZP57_06405: V-type ATP synthase subunit D [K02120]
- FZP57_06430: V-type ATP synthase subunit E [K02121]
- FZP57_06420: V-type ATP synthase subunit F [K02122]
- ahaH (FZP57_06445): ATP synthase archaeal subunit H [K02107]
- FZP57_06440: V-type ATP synthase subunit I [K02123]
- FZP57_06435: V-type ATP synthase subunit K [K02124]
- FZP57_03255: inorganic diphosphatase [K01507; EC 3.6.1.1]
